Pathway: Citrate cycle (TCA cycle) - Mesoplasma melaleucae
KEGG pathway eml00020
Organism: Mesoplasma melaleucae (Prokaryotes > Bacteria > Mycoplasmatota > Mesoplasma)
The steps and any description are KEGG's general ones. This genome's genes are matched to them by orthology.
Only part of this genome's gene assignments is listed here.
Class: Metabolism > Carbohydrate metabolism

## Pyruvate oxidation, pyruvate => acetyl-CoA (module M00307, complete in this genome)
(1) Pyruvate + Thiamin diphosphate => 2-(alpha-Hydroxyethyl)thiamine diphosphate. Pyruvate + Thiamin diphosphate <=> 2-(alpha-Hydroxyethyl)thiamine diphosphate + CO2 (R00014, EC 1.2.4.1). Catalysed by pyruvate dehydrogenase E1 component subunit alpha: pdhA (EMELA_v1c00540); pyruvate dehydrogenase E1 component subunit beta: pdhB (EMELA_v1c00550).
(2) 2-(alpha-Hydroxyethyl)thiamine diphosphate + Enzyme N6-(lipoyl)lysine <=> [Dihydrolipoyllysine-residue acetyltransferase] S-acetyldihydrolipoyllysine + Thiamin diphosphate (R03270, EC 1.2.4.1). Catalysed by pyruvate dehydrogenase E1 component subunit alpha: pdhA; pyruvate dehydrogenase E1 component subunit beta: pdhB.
(3) [Dihydrolipoyllysine-residue acetyltransferase] S-acetyldihydrolipoyllysine <=> Acetyl-CoA + Enzyme N6-(dihydrolipoyl)lysine. Acetyl-CoA + Enzyme N6-(dihydrolipoyl)lysine <=> CoA + [Dihydrolipoyllysine-residue acetyltransferase] S-acetyldihydrolipoyllysine (R02569, EC 2.3.1.12). Catalysed by pyruvate dehydrogenase E2 component (dihydrolipoyllysine-residue acetyltransferase): pdhC (EMELA_v1c00560).
- Alternative to steps 1-3: Pyruvate => Acetyl-CoA. Pyruvate + CoA + NAD+ <=> Acetyl-CoA + CO2 + NADH + H+ (R00209, EC 1.2.1.104). Catalysed by pyruvate dehydrogenase E1 component subunit alpha: pdhA; pyruvate dehydrogenase E1 component subunit beta: pdhB; dihydrolipoyl dehydrogenase: pdhD (EMELA_v1c00570); pyruvate dehydrogenase E2 component (dihydrolipoyllysine-residue acetyltransferase): pdhC.
(4) Enzyme N6-(dihydrolipoyl)lysine <=> Enzyme N6-(lipoyl)lysine. Enzyme N6-(dihydrolipoyl)lysine + NAD+ <=> Enzyme N6-(lipoyl)lysine + NADH + H+ (R07618, EC 1.8.1.4). Catalysed by dihydrolipoyl dehydrogenase: pdhD.

## Modules complete in this genome
- Pyruvate oxidation, pyruvate => acetyl-CoA (M00307)
